# Cell cycle organisation > organelle division > plastid division > FtsZ prokaryotic-tubulin filaments > component FtsZ1

Organism: Beta vulgaris
Source: MapMan bin assignment (PLAZA 5.0)

Genes assigned to this bin (1):
- EL10Ac4g07674

Identifier: 13.6.1.1.1
Parent bin: Cell cycle organisation > organelle division > plastid division > FtsZ prokaryotic-tubulin filaments
